Organism: Aspergillus nidulans FGSC A4. Proteins placed by automatic annotation (unreviewed entries).

Sub-pathway: isopentenyl diphosphate from (R)-mevalonate
Step 1 of 3: mevalonate kinase (EC 2.7.1.36). Genes: ANIA_03869 (Q5B6G1)
  (R)-mevalonate + ATP = (R)-5-phosphomevalonate + ADP + H(+) [RHEA:17065]
Step 2 of 3: phosphomevalonate kinase (EC 2.7.4.2). Genes: ANIA_02311 (Q5BAW9)
  (R)-5-phosphomevalonate + ATP = (R)-5-diphosphomevalonate + ADP [RHEA:16341]
Step 3 of 3: diphosphomevalonate decarboxylase (EC 4.1.1.33). Genes: ANIA_04414 (Q5B4W6)
  (R)-5-diphosphomevalonate + ATP = isopentenyl diphosphate + ADP + CO2 + phosphate [RHEA:23732]

Pathway: isopentenyl diphosphate biosynthesis via mevalonate pathway (isoprenoid biosynthesis) in Aspergillus nidulans FGSC A4.
